Cofactor and Prosthetic Group Biosynthesis in Thermotoga profunda AZM34c06
Subsystem of EMBL GEMs Thermotoga profunda AZM34c06, a genome-scale metabolic model of Thermotoga profunda AZM34c06. It holds 60 reactions and 42 genes.
The model file names no subsystems; reactions are grouped by the subsystem or pathway that their identifiers have in BiGG, VMH, KEGG or MetaCyc, so a group may be only a fragment of its pathway.

1. Aspartate 1-decarboxylase, EC 4.1.1.15
   L-Aspartate + H+ → Beta-Alanine + CO2  (cytosol)
   Genes: WP_041081939.1

2. Pantothenate synthase, EC 6.3.2.1
   Beta-Alanine + ATP + (R)-Pantoate → AMP + H+ + (R)-Pantothenate + Diphosphate  (cytosol)
   Genes: WP_041083677.1

3. Pantothenate kinase, EC 2.7.1.33
   ATP + (R)-Pantothenate → D-4'-Phosphopantothenate + ADP + H+  (cytosol)
   Genes: WP_041082829.1 or WP_041083119.1

4. Phosphopantothenate-cysteine ligase, EC 6.3.2.5
   D-4'-Phosphopantothenate + CTP + L-Cysteine → N-((R)-4-Phosphopantothenoyl)-L-cysteine + CMP + H+ + Diphosphate  (cytosol)
   Genes: WP_041082709.1

5. Phosphopantothenoylcysteine decarboxylase, EC 4.1.1.36
   N-((R)-4-Phosphopantothenoyl)-L-cysteine + H+ → CO2 + Pantetheine 4'-phosphate  (cytosol)
   Genes: WP_041082709.1

6. Pantetheine-phosphate adenylyltransferase, EC 2.7.7.3
   ATP + H+ + Pantetheine 4'-phosphate → Dephospho-CoA + Diphosphate  (cytosol)
   Genes: WP_041081444.1

7. Dephospho-CoA kinase, EC 2.7.1.24
   ATP + Dephospho-CoA → ADP + CoA + H+  (cytosol)
   Genes: WP_041083684.1

8. Biotin synthase (ala-L producing)
   L-Cysteine + Dethiobiotin → L-Alanine + Biotin + 2 H+  (cytosol)

9. Alanine transaminase
   L-Alanine + Pyridoxal 5'-phosphate → Pyridoxamine 5'-phosphate + Pyruvate  (cytosol)

10. Hypothetical enyme, EC 3.1.3.74
   H2O + Pyridoxamine 5'-phosphate → Phosphate + Pyridoxamine  (cytosol)
   Genes: WP_082025879.1

11. Pyridoxamine kinase, EC 2.7.1.35
   ATP + Pyridoxamine → ADP + H+ + Pyridoxamine 5'-phosphate  (cytosol)

12. Pyridoxamine 5'-phosphate oxidase, EC 1.4.3.5
   H2O + O2 + Pyridoxamine 5'-phosphate → Hydrogen peroxide + Ammonium + Pyridoxal 5'-phosphate  (cytosol)
   Genes: WP_041083761.1

13. 1-deoxy-D-xylulose 5-phosphate synthase, EC 2.2.1.7
   Glyceraldehyde 3-phosphate + H+ + Pyruvate → CO2 + 1-deoxy-D-xylulose 5-phosphate  (cytosol)
   Genes: WP_041081221.1

14. 1-deoxy-D-xylulose reductoisomerase, EC 1.1.1.267
   1-deoxy-D-xylulose 5-phosphate + H+ + NADPH → 2-C-methyl-D-erythritol 4-phosphate + NADP+  (cytosol)
   Genes: WP_041081782.1

15. 2-C-methyl-D-erythritol 4-phosphate cytidylyltransferase, EC 2.7.7.60
   2-C-methyl-D-erythritol 4-phosphate + CTP + H+ → 4-(cytidine 5'-diphospho)-2-C-methyl-D-erythritol + Diphosphate  (cytosol)
   Genes: WP_041083164.1

16. 4-(cytidine 5'-diphospho)-2-C-methyl-D-erythritol kinase, EC 2.7.1.148
   4-(cytidine 5'-diphospho)-2-C-methyl-D-erythritol + ATP → 2-phospho-4-(cytidine 5'-diphospho)-2-C-methyl-D-erythritol + ADP + H+  (cytosol)
   Genes: WP_052465343.1

17. 2-C-methyl-D-erythritol 2,4-cyclodiphosphate synthase, EC 4.6.1.12
   2-phospho-4-(cytidine 5'-diphospho)-2-C-methyl-D-erythritol → 2-C-methyl-D-erythritol 2,4-cyclodiphosphate + CMP  (cytosol)
   Genes: WP_052465415.1

18. 2C-methyl-D-erythritol 2,4 cyclodiphosphate dehydratase
   2-C-methyl-D-erythritol 2,4-cyclodiphosphate + NADH → 1-hydroxy-2-methyl-2-(E)-butenyl 4-diphosphate + H2O + NAD+  (cytosol)
   Genes: WP_041081779.1

19. 1-hydroxy-2-methyl-2-(E)-butenyl 4-diphosphate reductase (dmpp), EC 1.17.1.2
   H+ + 1-hydroxy-2-methyl-2-(E)-butenyl 4-diphosphate + NADH → Dimethylallyl diphosphate + H2O + NAD+  (cytosol)
   Genes: WP_041081698.1

20. Dimethylallyltranstransferase, EC 2.5.1.1
   Dimethylallyl diphosphate + Isopentenyl diphosphate → Geranyl diphosphate + Diphosphate  (cytosol)
   Genes: WP_052465261.1

21. Geranyltranstransferase, EC 2.5.1.10
   Geranyl diphosphate + Isopentenyl diphosphate → Farnesyl diphosphate + Diphosphate  (cytosol)
   Genes: WP_052465261.1

22. Octaprenyl pyrophosphate synthase, EC 2.5.1.90
   Farnesyl diphosphate + 5 Isopentenyl diphosphate → All-trans-Octaprenyl diphosphate + 5 Diphosphate  (cytosol)

23. 1,4-dihydroxy-2-naphthoate octaprenyltransferase
   1,4-Dihydroxy-2-naphthoate + All-trans-Octaprenyl diphosphate → 2-Demethylmenaquinone 8 + CO2 + H+ + Diphosphate  (cytosol)

24. S-adenosylmethione:2-demethylmenaquinone methyltransferase
   2-Demethylmenaquinone 8 + S-Adenosyl-L-methionine → S-Adenosyl-L-homocysteine + H+ + Menaquinone 8  (cytosol)
   Genes: WP_052465223.1

25. Undecaprenyl diphosphate synthase, EC 2.5.1, 2.5.1.31, 2.5.1.
   Farnesyl diphosphate + 8 Isopentenyl diphosphate → 8 Diphosphate + Undecaprenyl diphosphate  (cytosol)
   Genes: WP_041084093.1

26. 1-hydroxy-2-methyl-2-(E)-butenyl 4-diphosphate reductase (ipdp), EC 1.17.1.2
   H+ + 1-hydroxy-2-methyl-2-(E)-butenyl 4-diphosphate + NADH → H2O + Isopentenyl diphosphate + NAD+  (cytosol)
   Genes: WP_041081698.1 or WP_041081700.1

27. Biotin synthase, EC 2.8.1.6
   Dethiobiotin + 2 Sulfur ⇌ Biotin + Hydrogen sulfide  (cytosol)
   Genes: WP_041083947.1

28. Cyclic pyranopterin monophosphate synthase, EC 4.1.99.18
   GTP + H2O → Cyclic pyranopterin monophosphate + Diphosphate  (cytosol)
   Genes: WP_041083861.1 and WP_041083863.1

29. Molybdopterin synthase
   Cyclic pyranopterin monophosphate + Cu2+ + 2 MoaD Protein with thiocarboxylate → 5 H+ + 2 MoaD Protein with carboxylate + Molybdopterin  (cytosol)

30. Molybdopterin synthase sulfurylase
   ATP + H+ + MoaD Protein with carboxylate → MoaD Protein with bound AMP + Diphosphate  (cytosol)

31. MoaD sulfuration (nadh, assumed)
   IscS with bound sulfur + MoaD Protein with bound AMP + NADH → AMP + IscS sulfur acceptor protein + MoaD Protein with thiocarboxylate + NAD+  (cytosol)

32. ISC Cysteine desulfuration
   L-Cysteine + IscS sulfur acceptor protein → L-Alanine + IscS with bound sulfur  (cytosol)
   Genes: WP_041082000.1 or WP_041082003.1

33. Molybdopterin adenylyltransferase, EC 2.7.7.75
   ATP + H+ + Molybdopterin → Adenylated molybdopterin + Diphosphate  (cytosol)
   Genes: WP_041082573.1

34. Bis-molybdenum cofactor synthase
   Molybdenum cofactor + Adenylated molybdopterin → AMP + Bis-molybdenum cofactor + Cu2+  (cytosol)
   Genes: WP_041082575.1

35. Bis-molybdopterin guanine dinucleotide synthase (single GDP)
   Bis-molybdenum cofactor + GTP + H+ → Bis-molybdopterin mono-guanine dinucleotide + Diphosphate  (cytosol)
   Genes: WP_041082849.1 or WP_052465364.1

36. Bis-molybdopterin guanine dinucleotide synthase
   Bis-molybdopterin mono-guanine dinucleotide + GTP + H+ → Bis-molybdopterin guanine dinucleotide + Diphosphate  (cytosol)
   Genes: WP_041082849.1 or WP_052465364.1

37. Molybdenum cofactor synthase
   2 H+ + Molybdate + Adenylated molybdopterin → AMP + Cu2+ + H2O + Molybdenum cofactor  (cytosol)
   Genes: WP_041082575.1

38. Dihydrofolate synthase, EC 6.3.2.17
   ATP + Dihydropteroate + L-Glutamate → ADP + 7,8-Dihydrofolate + H+ + Phosphate  (cytosol)
   Genes: WP_041081175.1

39. Dihydrofolate reductase, EC 1.5.1.3
   7,8-Dihydrofolate + H+ + NADPH ⇌ NADP+ + 5,6,7,8-Tetrahydrofolate  (cytosol)

40. GDP diphosphokinase, EC 2.7.6.5
   ATP + GDP → AMP + H+ + Guanosine 3',5'-bis(diphosphate)  (cytosol)
   Genes: WP_041081954.1

41. Guanosine-3',5'-bis(diphosphate) 3'-diphosphatase, EC 3.1.7.2
   H2O + Guanosine 3',5'-bis(diphosphate) → GDP + Diphosphate  (cytosol)

42. Glutathione hydralase (periplasmic), EC 3.4.19, 3.4.19.13
   Reduced glutathione + H2O → Cys-Gly + L-Glutamate  (periplasm)
   Genes: WP_052465434.1

43. GTP cyclohydrolase I, EC 3.5.4.16
   GTP + H2O → 2-Amino-4-hydroxy-6-(erythro-1,2,3-trihydroxypropyl)dihydropteridine triphosphate + Formate + H+  (cytosol)
   Genes: WP_041082727.1

44. Dihydroneopterin triphosphate pyrophosphatase, EC 3.6.1.67
   2-Amino-4-hydroxy-6-(erythro-1,2,3-trihydroxypropyl)dihydropteridine triphosphate + H2O → Dihydroneopterin monophosphate + H+ + Diphosphate  (cytosol)
   Genes: WP_082026103.1

45. Dihydroneopterin monophosphate dephosphorylase, EC 3.6.1.-
   Dihydroneopterin monophosphate + H2O → Dihydroneopterin + Phosphate  (cytosol)
   Genes: WP_082026103.1

46. GTP diphosphokinase, EC 2.7.6.5
   ATP + GTP → AMP + Guanosine 3'-diphosphate 5'-triphosphate + H+  (cytosol)
   Genes: WP_041081954.1

47. Guanosine 3'-diphosphate 5'-triphosphate 3'-diphosphatase, EC 3.1.7.2
   Guanosine 3'-diphosphate 5'-triphosphate + H2O → GTP + Diphosphate  (cytosol)

48. 3-methyl-2-oxobutanoate hydroxymethyltransferase, EC 2.1.2.11
   3-Methyl-2-oxobutanoate + H2O + 5,10-Methylenetetrahydrofolate → 2-Dehydropantoate + 5,6,7,8-Tetrahydrofolate  (cytosol)
   Genes: WP_041083643.1

49. 2-dehydropantoate 2-reductase, EC 1.1.1.169
   2-Dehydropantoate + H+ + NADPH → NADP+ + (R)-Pantoate  (cytosol)

50. NAD diphosphatase, EC 3.6.1.9
   H2O + NAD+ → AMP + 2 H+ + NMN  (cytosol)
   Genes: WP_041081988.1

51. Nicotinamide-nucleotide adenylyltransferase, EC 2.7.7.18
   ATP + H+ + NMN → NAD+ + Diphosphate  (cytosol)
   Genes: WP_052465500.1

52. NAD kinase, EC 2.7.1.23
   ATP + NAD+ → ADP + H+ + NADP+  (cytosol)
   Genes: WP_041082658.1

53. NAD synthase (nh3), EC 6.3.1.5
   ATP + Deamino-NAD+ + Ammonium → AMP + H+ + NAD+ + Diphosphate  (cytosol)
   Genes: WP_041083713.1 or WP_041083733.1

54. Nicotinamidase, EC 3.5.1.19
   H2O + Nicotinamide → Nicotinate + Ammonium  (cytosol)
   Genes: WP_041082277.1

55. Naphthoate synthase, EC 4.1.3.36
   O-Succinylbenzoyl-CoA → CoA + 1,4-Dihydroxy-2-naphthoate  (cytosol)

56. Riboflavin kinase, EC 2.7.1.26
   ATP + Riboflavin → ADP + FMN + H+  (cytosol)

57. FMN adenylyltransferase, EC 2.7.7.2
   ATP + FMN + H+ → FAD + Diphosphate  (cytosol)
   Genes: WP_052465293.1

58. Thiamine kinase, EC 2.7.1.89
   ATP + Thiamin → ADP + H+ + Thiamin monophosphate  (cytosol)

59. Thiamine-phosphate kinase, EC 2.7.4.16
   ATP + Thiamin monophosphate → ADP + Thiamine diphosphate  (cytosol)

60. Thiamin pyrophosphatase, EC 3.6.1.15
   H2O + Thiamine diphosphate → H+ + Phosphate + Thiamin monophosphate  (cytosol)